# Monobactam biosynthesis - Tetrapisispora phaffii
KEGG pathway tpf00261
Organism: Tetrapisispora phaffii (Eukaryotes > Fungi > Ascomycetes > Saccharomycetes)
Derived from the reference map by orthology, which does not show that the pathway is active here.
Class: Metabolism > Biosynthesis of other secondary metabolites

## Reactions
L-Aspartate => 4-Phospho-L-aspartate. ATP + L-Aspartate <=> ADP + 4-Phospho-L-aspartate (R00480, EC 2.7.2.4). Catalysed by aspartate kinase: TPHA0C01200 (TPHA_0C01200).
Sulfate => Adenylyl sulfate. ATP + Sulfate <=> Diphosphate + Adenylyl sulfate (R00529, EC 2.7.7.4). Catalysed by sulfate adenylyltransferase: TPHA0A04730 (TPHA_0A04730).

## Other genes on the map
TPHA0A01480 (TPHA_0A01480): hypothetical protein [K00133; EC 1.2.1.11]
